Organism: Phaethon lepturus. Proteins placed by automatic annotation (unreviewed entries).

Other members. Genes: N335_13095 (A0A091T6U1), N335_10391 (A0A091TBA9), N335_10212 (A0A091TF08), N335_08030 (A0A091TJK0), N335_13873 (A0A091TRG5)

Pathway: phospholipid metabolism (lipid metabolism) in Phaethon lepturus.
